RNA biosynthesis (part 1 of 2)
Lotus japonicus, MapMan bin assignment (PLAZA 5.0)

Identifier: 15
Child terms with annotated genes: RNA biosynthesis > DNA-dependent RNA polymerase (Pol) complexes (40); RNA biosynthesis > RNA polymerase I-dependent transcription (11); RNA biosynthesis > RNA polymerase II-dependent transcription (200); RNA biosynthesis > RNA polymerase III-dependent transcription (24); RNA biosynthesis > transcriptional regulation (1995); RNA biosynthesis > organelle machinery (81)

RNA biosynthesis > DNA-dependent RNA polymerase (Pol) complexes (40):
- Lj5g0005689
- Lj2g0011075
- Lj2g0016023
- Lj3g0019679
- Lj3g0026600
- Lj5g0016256
- Lj2g0021234
- Lj1g0018077
- Lj2g0010994
- Lj5g0020726
- Lj1g0025299
- Lj2g0015661
- Lj2g0005437
- Lj4g0022214
- Lj2g0023891
- Lj6g0017568
- Lj6g0010863
- Lj4g0028172
- Lj1g0011731
- Lj5g0017482
- Lj5g0017254
- Lj6g0001113
- Lj2g0012017
- Lj3g0006268
- Lj2g0017435
- Lj2g0013677
- Lj2g0002682
- Lj2g0005470
- LjContig00564g0007738
- Lj6g0006771
- Lj3g0023740
- Lj1g0022776
- Lj4g0008450
- Lj5g0021224
- Lj3g0014961
- Lj3g0004991
- Lj6g0012975
- Lj5g0025980
- Lj5g0006202
- Lj3g0017099

RNA biosynthesis > RNA polymerase I-dependent transcription (11):
- Lj1g0005602
- Lj2g0016513
- Lj3g0010541
- Lj3g0014709
- Lj3g0021746
- Lj4g0000402
- Lj4g0013403
- Lj6g0004130
- Lj6g0016044
- Lj6g0018808
- LjContig00081g0004985

RNA biosynthesis > RNA polymerase II-dependent transcription (200):
Lj1g0026238 Lj5g0009841 Lj1g0017105 Lj3g0026232 Lj3g0013174 Lj3g0013554 Lj4g0023106 LjContig00155g0021894 Lj4g0027023 Lj6g0008847 Lj5g0018596 Lj1g0017101 Lj4g0014493 Lj6g0009713 Lj3g0011224 Lj1g0002650 Lj1g0020341 Lj3g0009557 Lj6g0022085 Lj6g0027934 Lj6g0009911 LjContig00470g0010135 Lj4g0006553 Lj3g0025375 Lj5g0019473
Lj5g0016076 Lj2g0026621 Lj1g0014460 Lj1g0021223 Lj1g0007847 Lj6g0009802 Lj2g0011355 Lj3g0001207 Lj1g0002598 LjContig00408g0006754 LjContig00222g0019384 Lj6g0014483 Lj6g0014683 Lj1g0009031 Lj6g0026774 Lj5g0020791 Lj4g0027798 Lj5g0024614 Lj3g0003371 Lj2g0004276 Lj3g0000255 Lj2g0011330 Lj1g0022797 Lj5g0021824 Lj3g0013610
Lj6g0005202 Lj3g0027916 Lj3g0009120 Lj6g0002066 Lj3g0016976 Lj1g0008389 Lj4g0014642 Lj6g0013650 LjContig00564g0016380 Lj1g0027012 Lj3g0017183 Lj4g0017726 Lj6g0003060 Lj2g0012258 Lj5g0010119 LjContig00430g0022715 Lj5g0024632 Lj4g0027648 Lj3g0018425 Lj1g0012267 Lj3g0024252 Lj2g0002663 Lj4g0001448 Lj4g0027157 Lj1g0012643
Lj6g0018726 Lj3g0018794 Lj5g0003678 Lj4g0012826 Lj1g0012759 Lj2g0001165 Lj3g0012210 Lj1g0019037 Lj5g0024394 Lj1g0004393 Lj3g0019590 Lj3g0023911 Lj2g0024103 Lj1g0000744 Lj1g0021555 Lj3g0013532 Lj3g0026478 Lj4g0027352 Lj1g0005006 Lj4g0012990 Lj3g0001001 Lj2g0013863 Lj5g0018758 Lj1g0008745 Lj6g0007387
Lj1g0005945 LjContig00222g0017140 Lj6g0018116 Lj4g0026321 Lj3g0018732 Lj2g0027923 Lj1g0006529 Lj4g0011402 Lj6g0013016 Lj3g0003138 Lj6g0023005 Lj6g0018007 Lj2g0022743 Lj1g0005367 Lj4g0021487 Lj3g0010186 Lj1g0022186 Lj3g0003387 Lj4g0025543 Lj2g0015248 Lj3g0018910 Lj1g0001366 Lj5g0004050 Lj4g0021147 Lj6g0002935
Lj2g0020834 Lj5g0005298 Lj1g0015260 Lj4g0027533 LjContig00357g0007551 Lj2g0011568 Lj4g0018067 Lj3g0013010 Lj2g0017806 Lj2g0017242 Lj4g0025213 Lj2g0019889 Lj1g0026999 Lj5g0005524 Lj1g0010239 Lj5g0019559 Lj1g0025268 Lj5g0011614 Lj1g0021498 LjContig00564g0000037 Lj4g0019040 LjContig00430g0026017 Lj1g0021513 Lj3g0021581 Lj6g0000184
Lj3g0019786 Lj6g0019722 Lj4g0013364 Lj1g0020864 Lj2g0000462 Lj4g0014475 Lj3g0002916 Lj2g0022832 Lj3g0024586 Lj2g0005228 LjContig00222g0006058 Lj2g0021203 Lj6g0014346 Lj5g0014049 Lj4g0007995 Lj4g0007887 Lj3g0024298 Lj6g0004292 Lj2g0016414 Lj5g0026257 Lj2g0000099 Lj2g0014050 Lj4g0009826 Lj4g0017402 Lj3g0021552
Lj4g0005998 Lj4g0017663 Lj6g0026487 Lj4g0018142 Lj1g0025688 LjContig00564g0014208 Lj1g0017948 Lj1g0010965 Lj3g0005277 Lj5g0011508 Lj1g0005996 LjContig00049g0001527 Lj5g0003841 Lj1g0001756 Lj5g0004805 Lj2g0027481 Lj2g0017040 Lj4g0013371 Lj3g0009396 Lj5g0021705 Lj5g0026124 Lj5g0002326 Lj4g0015025 Lj3g0025490 Lj5g0005833

RNA biosynthesis > RNA polymerase III-dependent transcription (24):
Lj2g0010098, Lj3g0027158, Lj4g0005434, LjContig00222g0016564, Lj4g0001503, Lj1g0021223, Lj3g0017551, Lj1g0012267, Lj1g0005967, Lj5g0019705, Lj5g0019412, LjContig00238g0006541, Lj2g0024194, Lj2g0027443, Lj3g0023190, Lj2g0003816, Lj5g0002039, Lj1g0002607, Lj3g0010186, Lj6g0022884, Lj5g0019895, Lj1g0010486, Lj3g0017600, Lj4g0022432

RNA biosynthesis > transcriptional regulation (1995):
Lj4g0015179, Lj3g0015059, Lj6g0006091, Lj5g0017624, Lj2g0019773, Lj3g0026550, Lj6g0022262, Lj5g0000208, Lj3g0004936, Lj4g0005343, Lj5g0003410, Lj6g0026749, Lj2g0013643, Lj6g0023447, Lj2g0026439, Lj5g0025224, LjContig00408g0000741, Lj2g0018441, Lj4g0012567, Lj1g0019486, Lj2g0002677, Lj5g0018496, Lj6g0006221, Lj1g0012232, Lj5g0004608,
Lj1g0004866, LjContig00238g0005893, Lj4g0026849, Lj1g0014649, Lj1g0020846, Lj2g0006304, Lj4g0005121, Lj4g0025189, LjContig00141g0023563, Lj5g0010328, Lj3g0004908, Lj3g0023593, Lj3g0002495, Lj1g0028101, Lj2g0018524, Lj1g0009299, Lj5g0027401, Lj4g0018416, Lj3g0008153, Lj4g0006926, Lj6g0015357, Lj3g0001949, Lj5g0016381, Lj6g0010992, Lj2g0016043,
Lj4g0003157, Lj3g0015548, Lj2g0023185, Lj3g0019860, Lj6g0003304, Lj3g0021093, Lj2g0013746, Lj4g0020708, Lj5g0010452, Lj1g0001785, LjContig00408g0005420, Lj4g0012642, Lj3g0023683, Lj1g0018979, Lj3g0017442, Lj1g0025317, Lj1g0023817, Lj3g0002845, Lj3g0024419, Lj2g0022541, Lj5g0000172, Lj1g0005415, Lj1g0012149, Lj4g0017877, Lj3g0019156,
Lj2g0002048, Lj3g0020359, Lj6g0002412, Lj3g0006644, Lj4g0007316, Lj6g0002047, Lj4g0015713, Lj4g0019920, Lj4g0018450, Lj5g0000544, Lj5g0013153, Lj1g0012309, Lj1g0017301, Lj1g0020695, Lj2g0016079, Lj4g0021048, Lj1g0000159, Lj1g0011862, Lj5g0009410, Lj5g0005422, Lj1g0018088, Lj1g0026241, Lj5g0021227, Lj5g0018268, Lj3g0011529,
Lj6g0001831, Lj5g0020063, Lj3g0016836, Lj6g0024616, Lj6g0020620, Lj1g0020111, LjContig00408g0000570, Lj1g0026704, Lj3g0022117, LjContig00238g0008568, Lj1g0006880, Lj2g0008146, Lj2g0024634, Lj6g0025680, Lj5g0028098, Lj1g0006242, Lj6g0020522, Lj6g0003199, Lj1g0020409, Lj1g0012662, Lj5g0000046, Lj3g0004107, Lj1g0023770, Lj5g0006227, Lj2g0003101,
Lj5g0003802, Lj4g0001839, LjContig00141g0021565, Lj2g0004441, Lj2g0012749, Lj5g0023110, Lj5g0010179, Lj3g0014076, Lj4g0025871, Lj2g0010847, Lj5g0018980, Lj3g0009017, Lj6g0024738, Lj3g0004718, Lj6g0021557, Lj2g0027162, Lj6g0018010, Lj5g0014282, Lj3g0020609, Lj4g0011547, Lj5g0000643, Lj2g0028243, Lj4g0006825, Lj1g0010952, Lj1g0001449,
Lj3g0013646, Lj2g0027185, Lj5g0022041, Lj5g0025436, Lj6g0004027, Lj1g0007070, Lj5g0016912, Lj5g0024540, Lj3g0019521, Lj5g0003385, Lj3g0002686, Lj2g0020722, Lj4g0006016, Lj3g0011471, Lj6g0012092, Lj1g0024467, Lj5g0015570, Lj1g0010457, Lj6g0011381, Lj4g0007650, Lj2g0003381, Lj3g0005882, Lj4g0021083, Lj4g0018762, Lj3g0021542,
Lj1g0022547, Lj2g0002576, Lj4g0026656, LjContig00141g0006168, Lj1g0014985, Lj3g0019556, Lj1g0001170, Lj5g0024607, Lj1g0015593, LjContig00312_ERROPOS870357g0027845, Lj5g0023851, Lj6g0021226, LjContig00141g0000877, Lj1g0001383, Lj6g0007124, Lj1g0006165, LjContig00049g0005664, Lj1g0000871, Lj2g0019207, Lj4g0015995, Lj2g0005573, Lj5g0028066, Lj3g0014931, Lj2g0009558, Lj6g0023332,
Lj3g0009177, Lj6g0025758, Lj5g0023697, Lj5g0001380, Lj5g0019912, Lj1g0008900, Lj1g0014902, Lj5g0018316, Lj2g0011259, LjContig00029g0004690, LjContig00246g0007317, Lj3g0004537, LjContig00141g0026474, Lj6g0025848, Lj1g0013741, Lj5g0002813, LjContig00357g0026137, Lj3g0008286, Lj5g0026878, Lj5g0004062, Lj4g0026669, Lj3g0006601, Lj1g0028025, Lj6g0011242, Lj3g0018486,
Lj3g0026514, LjContig00564g0020168, Lj3g0011970, Lj4g0018921, Lj1g0020633, Lj5g0023342, Lj1g0017618, Lj1g0015950, Lj3g0010942, Lj3g0014119, Lj2g0014388, LjContig00408g0021434, Lj1g0010464, Lj3g0003378, Lj3g0005061, Lj4g0026148, Lj3g0020488, Lj3g0027036, Lj1g0020717, Lj3g0019524, Lj2g0026159, Lj4g0008108, Lj3g0003511, Lj3g0002883, Lj2g0024370,
Lj3g0015006, LjContig00357g0011052, LjContig00081g0013606, Lj1g0022581, Lj6g0017935, Lj1g0010959, Lj3g0013175, Lj5g0002472, Lj1g0024509, Lj1g0008452, Lj3g0002499, Lj1g0011775, Lj5g0012436, Lj4g0001811, Lj5g0000020, LjContig00141g0020280, Lj1g0025715, Lj3g0022338, Lj1g0021236, LjContig00272g0006186, Lj1g0001612, Lj5g0025018, Lj1g0020166, Lj1g0004893, Lj5g0008364,
Lj6g0024088, Lj4g0008680, Lj3g0003043, Lj1g0025184, Lj4g0013214, Lj5g0024077, Lj2g0012320, Lj3g0001330, Lj6g0003960, Lj3g0005427, Lj1g0022554, Lj1g0010374, Lj1g0003058, Lj1g0015806, Lj2g0015468, Lj1g0015020, Lj2g0016696, Lj6g0018492, Lj1g0019190, Lj1g0023565, Lj4g0009938, Lj6g0006864, Lj5g0008074, Lj3g0021609, Lj2g0004740,
Lj2g0014088, Lj4g0009958, Lj4g0019902, Lj1g0010612, Lj1g0016444, Lj5g0022230, Lj6g0001264, Lj1g0019376, Lj2g0006796, Lj3g0007131, Lj4g0021882, Lj3g0024486, LjContig00222g0024611, Lj1g0023592, Lj1g0010350, Lj4g0025536, Lj2g0014886, Lj5g0020032, Lj4g0026815, Lj1g0020107, LjContig00312_ERROPOS870357g0014070, Lj5g0017582, Lj1g0009703, Lj1g0027512, Lj3g0026109,
Lj5g0000531, Lj5g0027236, Lj2g0005752, Lj4g0006207, Lj5g0024451, Lj2g0006680, Lj5g0015264, Lj4g0022490, Lj3g0019634, Lj1g0017181, Lj3g0024017, LjContig00357g0008218, Lj5g0016396, Lj2g0008392, Lj3g0011055, Lj6g0010883, Lj6g0015166, Lj6g0008025, Lj1g0007017, Lj2g0027797, Lj3g0004278, LjContig00141g0014835, Lj5g0006001, Lj5g0002964, Lj1g0005077,
Lj1g0002687, Lj1g0012383, Lj4g0005694, Lj1g0018419, Lj4g0001080, Lj2g0007138, Lj1g0024346, Lj5g0020678, Lj5g0027331, Lj4g0013382, Lj6g0002908, Lj4g0000502, Lj3g0023206, Lj4g0018259, Lj2g0013619, Lj4g0022318, Lj2g0007675, Lj3g0004283, Lj3g0001703, Lj3g0026175, Lj3g0003429, Lj5g0014001, Lj4g0013040, Lj5g0023940, Lj1g0012579,
Lj2g0008301, Lj5g0025520, LjContig00357g0009568, Lj1g0019631, Lj6g0007886, Lj4g0002822, Lj3g0000890, Lj3g0012481, Lj4g0016647, Lj4g0005438, Lj5g0021325, Lj1g0000056, Lj1g0020844, Lj4g0005256, Lj4g0008386, Lj3g0016730, Lj5g0025228, Lj2g0008580, Lj1g0009135, Lj2g0025461, Lj2g0003202, Lj2g0010550, LjContig00564g0022059, Lj3g0001249, Lj4g0000814,
Lj4g0019304, Lj6g0000417, Lj4g0004342, Lj1g0000034, Lj3g0016336, Lj5g0020018, Lj5g0001134, Lj1g0019614, Lj6g0003275, Lj5g0005125, Lj1g0012165, Lj5g0026113, Lj3g0020366, Lj6g0016097, Lj1g0021676, Lj6g0001679, Lj3g0002523, Lj5g0006970, Lj6g0017305, Lj3g0021707, Lj1g0006041, Lj5g0025348, Lj4g0008326, Lj3g0022692, Lj3g0022549,
Lj4g0012297, Lj3g0005361, Lj4g0002705, Lj4g0020493, Lj6g0018427, Lj5g0009473, Lj3g0024590, Lj1g0011612, Lj5g0027909, Lj5g0009164, Lj5g0017197, Lj3g0003471, Lj3g0001878, Lj6g0016286, Lj4g0020907, Lj4g0011127, Lj3g0007572, Lj5g0014862, Lj6g0003293, Lj2g0016227, LjContig00049g0025092, Lj1g0008698, Lj6g0001263, Lj3g0016681, Lj1g0018954,
Lj3g0019391, Lj3g0018434, LjContig00155g0021054, Lj1g0005254, Lj4g0022923, Lj1g0009176, Lj1g0026952, Lj1g0027351, Lj3g0019123, Lj4g0025099, Lj1g0005509, Lj5g0014040, Lj6g0022528, Lj1g0017543, Lj2g0007764, Lj6g0021534, Lj4g0007873, Lj2g0004482, Lj6g0017991, Lj6g0026081, Lj4g0009128, Lj4g0009423, Lj4g0018284, Lj1g0019186, Lj1g0006005,
Lj3g0006959, LjContig00238g0002815, LjContig00408g0018706, Lj5g0016914, Lj1g0007939, Lj3g0020707, Lj1g0020350, Lj3g0000804, Lj5g0020963, Lj2g0016138, Lj3g0008866, Lj1g0015086, Lj3g0021140, Lj3g0027075, Lj4g0000936, Lj4g0003510, Lj1g0007211, Lj3g0019182, Lj3g0020526, Lj3g0015879, Lj1g0013691, Lj1g0011176, Lj3g0000241, Lj2g0003589, Lj2g0004800,
Lj4g0021504, Lj3g0018066, Lj6g0027390, Lj6g0023382, Lj4g0008707, Lj3g0007989, LjContig00357g0012765, LjContig00126g0012758, Lj4g0017761, Lj2g0009447, Lj3g0004934, Lj5g0016375, Lj3g0014694, Lj6g0001029, Lj1g0011326, Lj4g0012486, LjContig00141g0019086, Lj4g0014340, Lj1g0008679, Lj4g0004630, Lj4g0014533, Lj1g0026559, Lj3g0020806, Lj2g0019596, Lj1g0023812,
Lj2g0001410, LjContig00312_ERROPOS870357g0021416, Lj3g0016040, Lj4g0003109, Lj4g0005809, Lj1g0026356, Lj5g0025775, Lj3g0022326, Lj2g0022902, Lj4g0017790, Lj3g0015367, Lj1g0018819, Lj1g0021415, Lj3g0023899, Lj1g0016675, Lj4g0007832, Lj4g0020768, Lj3g0012577, Lj1g0003341, Lj4g0006856, Lj1g0024461, Lj2g0000553, Lj4g0008008, Lj4g0017086, Lj4g0006007,
Lj6g0018510, Lj6g0000820, Lj3g0025081, Lj1g0014074, Lj3g0010441, Lj3g0025336, Lj6g0015634, Lj5g0006545, Lj5g0023689, Lj4g0016004, Lj2g0023072, Lj1g0022078, Lj5g0021168, Lj3g0001699, Lj2g0005910, Lj5g0018585, Lj4g0008548, Lj1g0000220, Lj3g0013066, Lj3g0005737, Lj1g0010945, Lj3g0008585, Lj2g0016316, Lj4g0025032, Lj6g0019386,
Lj3g0004023, Lj5g0000607, Lj3g0010240, Lj5g0019111, Lj1g0017033, Lj1g0021935, Lj1g0002512, LjContig00310g0002600, Lj4g0015246, Lj6g0008748, LjContig00302g0011664, Lj2g0000716, Lj5g0009860, LjContig00357g0002861, Lj1g0026648, Lj5g0028138, Lj4g0026158, LjContig00310g0022124, Lj1g0001146, Lj6g0000883, Lj5g0025579, Lj5g0018889, Lj4g0019684, Lj3g0017864, Lj3g0012798,
Lj4g0014751, Lj3g0022578, Lj4g0022234, Lj3g0025584, Lj3g0022834, Lj3g0012194, Lj5g0019251, Lj3g0014591, LjContig00238g0021627, Lj1g0015182, Lj6g0022439, Lj3g0001475, Lj4g0027774, Lj6g0025095, Lj3g0003907, Lj5g0014166, Lj4g0020157, Lj1g0023499, Lj4g0019567, Lj5g0018245, Lj4g0016543, Lj4g0022839, Lj4g0007022, Lj6g0014345, Lj1g0000157,
Lj6g0010489, Lj3g0014787, Lj1g0001064, Lj4g0008004, Lj6g0000684, Lj3g0000283, Lj1g0009739, Lj6g0018942, Lj3g0024908, Lj3g0006710, Lj3g0025851, Lj4g0000001, Lj6g0000023, Lj1g0013430, Lj4g0013176, Lj5g0004550, Lj1g0010564, Lj5g0021733, Lj3g0001039, Lj3g0002714, Lj2g0000841, LjContig00141g0014021, Lj1g0015202, Lj3g0004595, Lj1g0017757,
Lj2g0027150, Lj6g0016738, Lj5g0019551, Lj6g0011235, Lj1g0021103, Lj3g0006037, Lj4g0019112, Lj5g0022159, Lj3g0000169, Lj3g0018087, Lj4g0002770, Lj3g0005933, Lj3g0011650, Lj4g0022572, Lj3g0022076, Lj3g0011841, Lj5g0027859, Lj6g0026444, Lj4g0001781, Lj3g0018499, Lj3g0023792, Lj1g0002981, Lj2g0018149, Lj6g0026286, Lj5g0015343,
Lj5g0009293, Lj6g0026610, Lj4g0002742, Lj6g0009277, Lj2g0005065, Lj3g0014659, Lj3g0006324, Lj3g0021068, Lj1g0005983, Lj5g0001353, Lj3g0025603, Lj3g0000317, Lj6g0024970, Lj3g0015211, Lj2g0016341, Lj4g0026500, Lj3g0018749, Lj1g0006197, Lj3g0017388, Lj6g0013865, Lj6g0007586, Lj4g0003465, Lj3g0017685, Lj1g0016296, Lj3g0010458,
Lj5g0012414, Lj1g0003333, Lj1g0007066, Lj1g0017792, Lj1g0007550, Lj1g0005011, Lj2g0024101, Lj6g0000203, Lj1g0005138, Lj4g0006124, Lj5g0009773, LjContig00222g0020539, Lj4g0004412, Lj6g0019326, Lj5g0011438, Lj4g0020704, Lj1g0002593, Lj6g0010249, Lj1g0022187, Lj3g0020181, Lj6g0018412, Lj3g0012631, Lj3g0016701, Lj3g0003305, LjContig00141g0019192,
Lj3g0000198, Lj3g0006035, Lj3g0011013, Lj1g0015716, Lj5g0013862, Lj3g0019068, Lj1g0004332, Lj1g0008012, Lj1g0007582, Lj4g0021995, Lj5g0013038, Lj3g0006677, Lj3g0000201, Lj3g0017325, Lj3g0016238, Lj4g0011792, Lj1g0003978, Lj1g0009507, Lj5g0016468, Lj3g0019052, Lj1g0007646, Lj1g0017635, Lj5g0001861, Lj4g0006021, Lj2g0023221,
Lj1g0023424, Lj1g0020092, Lj4g0013837, Lj5g0021439, Lj3g0006030, Lj6g0016073, Lj1g0019931, Lj1g0007222, Lj6g0005792, Lj6g0000593, Lj1g0017831, Lj6g0010495, Lj4g0017653, Lj1g0018217, Lj2g0018127, Lj1g0026220, Lj3g0020046, Lj2g0001461, Lj2g0002533, Lj6g0013084, Lj3g0015106, Lj1g0024530, Lj2g0001268, Lj5g0017112, Lj3g0024714,
Lj1g0021005, Lj3g0021599, Lj6g0008295, Lj6g0020797, Lj3g0021900, Lj5g0022298, Lj5g0023944, Lj2g0027846, Lj4g0011752, Lj3g0006838, Lj2g0006212, Lj4g0026981, Lj4g0020467, Lj3g0017892, Lj1g0027837, Lj4g0010062, Lj3g0003192, Lj1g0006917, Lj1g0022539, Lj1g0013455, Lj4g0022639, Lj1g0024441, Lj3g0022633, Lj1g0017884, Lj3g0019976,
Lj5g0015794, Lj5g0000140, Lj1g0025359, Lj5g0001700, Lj6g0006614, Lj5g0022608, Lj1g0020772, Lj5g0021356, Lj3g0020268, Lj3g0010164, Lj1g0005719, Lj3g0014798, Lj6g0003831, Lj4g0003208, Lj4g0005628, Lj3g0006458, Lj2g0009580, Lj5g0011906, Lj4g0027970, Lj4g0006564, Lj1g0027460, Lj6g0004328, Lj3g0011515, Lj4g0027780, Lj6g0022104,
Lj3g0020026, Lj3g0002005, Lj4g0000221, Lj5g0006047, Lj6g0009710, Lj3g0019233, Lj3g0024873, Lj2g0024449, Lj2g0025662, Lj1g0010685, Lj4g0010632, Lj2g0014917, Lj5g0013458, Lj4g0014754, Lj3g0018833, Lj1g0009381, Lj1g0000054, Lj3g0017628, Lj2g0000710, LjContig00238g0004785, Lj2g0009365, Lj5g0010523, Lj1g0008616, Lj2g0017985, Lj6g0022283,
Lj1g0020436, Lj1g0008294, Lj1g0003785, Lj3g0002701, Lj5g0010178, Lj3g0011053, Lj3g0028075, Lj3g0013187, Lj3g0012603, Lj1g0017127, Lj3g0020306, Lj3g0014666, Lj3g0008655, Lj2g0006146, Lj4g0003455, Lj6g0003720, Lj4g0025005, Lj4g0003254, Lj5g0026548, Lj4g0004861, Lj6g0006885, Lj2g0009454, LjContig00272g0024491, Lj4g0011711, Lj3g0022209,
Lj2g0015204, Lj5g0016490, Lj2g0020477, Lj2g0016669, Lj5g0019244, Lj3g0025749, Lj1g0012894, Lj4g0013015, Lj1g0027907, Lj1g0008429, Lj2g0022391, Lj1g0006067, Lj5g0022580, Lj1g0007624, Lj5g0004624, Lj4g0019665, Lj3g0007087, Lj1g0017873, Lj5g0020966, Lj3g0026937, Lj1g0003342, Lj6g0019273, Lj5g0025823, Lj1g0000248, Lj4g0011139,
Lj1g0022656, LjContig00141g0006713, Lj3g0017275, Lj6g0002018, Lj1g0006055, Lj4g0015965, Lj4g0010944, Lj5g0014207, Lj1g0003732, Lj1g0016709, Lj3g0020567, Lj2g0014984, Lj6g0020116, Lj2g0010024, Lj4g0012987, Lj6g0005500, Lj1g0001035, Lj3g0024585, Lj3g0025900, Lj6g0002601, Lj6g0019028, Lj2g0015158, Lj3g0008345, Lj1g0003853, Lj4g0012723
